131111.13 (emmamglass/PATHGENN): Galactose metabolism
Organism: Schaalia turicensis
12 reactions and 11 genes.
The model file names no subsystems; reactions are grouped by the subsystem or pathway that their identifiers have in BiGG, VMH, KEGG or MetaCyc, so a group may be only a fragment of its pathway.
Identifiers like tpy:CQ11_05555 are KEGG genes, often of other species, which seem to stand in for this genome's matching genes.

- Sucrose + H2O <=> D-Fructose + ALPHA-D-GLUCOSE in the cytosol. Sucrose Alpha-Glucohydrolase (EC 3.2.1.10, 3.2.1.20, 3.2.1.26), encoded by tpy:CQ11_05555 or soo:FBF35_02355 or acq:AM609_07580.
- Stachyose + H2O <=> Manninotriose + D-Fructose in the cytosol. Stachyose Fructohydrolase (EC 3.2.1.26), encoded by soo:FBF35_02355.
- Melitose + H2O <=> Melibiose + D-Fructose in the cytosol. Raffinose Fructohydrolase (EC 3.2.1.26), encoded by soo:FBF35_02355.
- beta-Lactose + H2O <=> beta D-Galactose + ALPHA-D-GLUCOSE in the cytosol. Lactose galactohydrolase (EC 3.2.1.108), encoded by alus:STSP2_02529.
- UDP-glucose <=> UDP-galactose in the cytosol. 4-epimerase (EC 5.1.3.2), encoded by amy:ADJ76_01305 or amy:ADJ76_05295 or cai:Caci_0994.
- UDP-galactose <=> UDP-D-galacto-1,4-furanose in the cytosol. UDP-D-galactopyranose furanomutase (EC 5.4.99.9), encoded by soo:FBF35_04500.
- D-Galactose 1-phosphate + UDP-glucose <=> UDP-galactose + Glucose-1-phosphate in the cytosol. UDPglucose:alpha-D-galactose-1-phosphate uridylyltransferase (EC 2.7.7.12), encoded by tna:CTN_1679.
- D-Tagatose 6-phosphate + CTP <=> D-Tagatose 1,6-biphosphate + H+ + CDP in the cytosol. CTP:D-Tagatose 6-phosphate 1-phosphotransferase (EC 2.7.1.11), encoded by soo:FBF35_08280.
- ITP + D-Tagatose 6-phosphate <=> H+ + IDP + D-Tagatose 1,6-biphosphate in the cytosol. ITP:D-Tagatose 6-phosphate 1-phosphotransferase (EC 2.7.1.11), encoded by soo:FBF35_08280.
- UTP + D-Tagatose 6-phosphate <=> UDP + H+ + D-Tagatose 1,6-biphosphate in the cytosol. UTP:D-Tagatose 6-phosphate 1-phosphotransferase (EC 2.7.1.11), encoded by soo:FBF35_08280.
- ATP + D-Tagatose 6-phosphate <=> ADP + H+ + D-Tagatose 1,6-biphosphate in the cytosol. ATP:D-tagatose-6-phosphate 1-phosphotransferase (EC 2.7.1.11, 2.7.1.144, 2.7.1.56), encoded by soo:FBF35_08280.
- Galactose + H2O + O2 => D-Galactonate + H2O2 + H+ in the cytosol. Galactose Oxidase (EC 1.1.3.9), encoded by pbh:AAW51_0804.